MapMan bin: Solute transport > carrier-mediated transport > OPT family > iron chelator transporter (YSL)
Species: Glycine max
Database: MapMan bin assignment (PLAZA 5.0)
Identifier: 24.2.10.1
Parent bin: Solute transport > carrier-mediated transport > OPT family

Genes assigned to this bin (14):
LOC100782700, LOC100785643, LOC100791307, LOC100791835, LOC100795669, LOC100797196, LOC100799897, LOC100800013, LOC100803306, LOC100807763, LOC100810191, LOC100814953, LOC100820417, YSL1
